Pinene, camphor and geraniol degradation - Corynebacterium liangguodongii
KEGG pathway clia00907
Organism: Corynebacterium liangguodongii (Prokaryotes > Bacteria > Actinomycetota > Corynebacterium)
Derived from the reference map by orthology, which does not show that the pathway is active here.
Class: Metabolism > Metabolism of terpenoids and polyketides

## Reactions
(2E)-5-Methylhexa-2,4-dienoyl-CoA => 3-Hydroxy-5-methylhex-4-enoyl-CoA. (2E)-5-Methylhexa-2,4-dienoyl-CoA + H2O <=> 3-Hydroxy-5-methylhex-4-enoyl-CoA (R08093, EC 4.2.1.17). Catalysed by enoyl-CoA hydratase: C3E79_03745.
3-Hydroxy-5-methylhex-4-enoyl-CoA => 5-Methyl-3-oxo-4-hexenoyl-CoA. 3-Hydroxy-5-methylhex-4-enoyl-CoA + NAD+ <=> 5-Methyl-3-oxo-4-hexenoyl-CoA + NADH + H+ (R08094, EC 1.1.1.35). Catalysed by 3-hydroxyacyl-CoA dehydrogenase: C3E79_04830, C3E79_09915, C3E79_10855.
cis-2-Methyl-5-isopropylhexa-2,5-dienoyl-CoA => 3-Hydroxy-2,6-dimethyl-5-methylene-heptanoyl-CoA. cis-2-Methyl-5-isopropylhexa-2,5-dienoyl-CoA + H2O <=> 3-Hydroxy-2,6-dimethyl-5-methylene-heptanoyl-CoA (R06411, EC 4.2.1.17). Catalysed by enoyl-CoA hydratase: C3E79_03745.
trans-2-Methyl-5-isopropylhexa-2,5-dienoyl-CoA => 3-Hydroxy-2,6-dimethyl-5-methylene-heptanoyl-CoA. trans-2-Methyl-5-isopropylhexa-2,5-dienoyl-CoA + H2O <=> 3-Hydroxy-2,6-dimethyl-5-methylene-heptanoyl-CoA (R06412, EC 4.2.1.17). Catalysed by enoyl-CoA hydratase: C3E79_03745.
